A KEGG organism pathway
Organism: Cronobacter condimenti (Prokaryotes > Bacteria > Enterobacteria > Cronobacter)
Projected from a reference pathway through KEGG orthologs, so not all of it need apply to this organism.

Genes:
- AFK62_15595: DNA mismatch repair protein MutS [K03555]
- AFK62_17500: DNA mismatch repair protein [K03572]
- AFK62_15955: DNA mismatch repair protein [K03573]
- uvrD (AFK62_01410): DNA-dependent helicase II [K03657; EC 5.6.2.4]
- sbcB (AFK62_12440): exonuclease I [K01141; EC 3.1.11.1]
- xseA (AFK62_14685): exodeoxyribonuclease VII large subunit [K03601; EC 3.1.11.6]
- AFK62_05040: exodeoxyribonuclease VII small subunit [K03602; EC 3.1.11.6]
- AFK62_11510: exodeoxyribonuclease X [K10857; EC 3.1.11.-]
- AFK62_16110: ssDNA exonuclease RecJ [K07462; EC 3.1.-.-]
- AFK62_17795: single-stranded DNA-binding protein [K03111]
- dnaE (AFK62_04085): DNA polymerase III subunit alpha [K02337; EC 2.7.7.7]
- AFK62_00260: DNA polymerase III subunit beta [K02338; EC 2.7.7.7]
- AFK62_05345: DNA polymerase III subunit gamma/tau [K02343; EC 2.7.7.7]
- holA (AFK62_05825): DNA polymerase III subunit delta [K02340; EC 2.7.7.7]
- AFK62_07850: DNA polymerase III subunit delta' [K02341; EC 2.7.7.7]
- AFK62_04250: DNA polymerase III subunit epsilon [K02342; EC 2.7.7.7]
- AFK62_11505: DNA polymerase III subunit theta [K02345; EC 2.7.7.7]
- AFK62_02675: DNA polymerase III subunit chi [K02339; EC 2.7.7.7]
- AFK62_03075: DNA polymerase III subunit psi [K02344; EC 2.7.7.7]
- ligA (AFK62_14310): aromatic ring-opening dioxygenase LigA [K01972; EC 6.5.1.2]
- ligB (AFK62_19680): aromatic ring-opening dioxygenase LigB [K01972; EC 6.5.1.2]
- AFK62_18510: DNA adenine methylase [K06223; EC 2.1.1.72]

This pathway is Mismatch repair - Cronobacter condimenti.
KEGG pathway ccon03430
Class: Genetic Information Processing > Replication and repair

DNA mismatch repair (MMR) is a highly conserved biological pathway that plays a key role in maintaining genomic stability. MMR corrects DNA mismatches generated during DNA replication, thereby preventing mutations from becoming permanent in dividing cells. MMR also suppresses homologous recombination and was recently shown to play a role in DNA damage signaling. Defects in MMR are associated with genome-wide instability, predisposition to certain types of cancer including HNPCC, resistance to certain chemotherapeutic agents, and abnormalities in meiosis and sterility in mammalian systems. The Escherichia coli MMR pathway has been extensively studied and is well characterized. In E. coli, the mismatch-activated MutS-MutL-ATP complex licenses MutH to incise the nearest unmethylated GATC sequence. UvrD and an exonuclease generate a gap. This gap is filled by pol III and DNA ligase. The GATC sites are then methylated by Dam. Several human MMR proteins have been identified based on their homology to E. coli MMR proteins. These include human homologs of MutS and MutL. Although E. coli MutS and MutL proteins are homodimers, human MutS and MutL homologs are heterodimers. The role of hemimethylated dGATC sites as a signal for strand discrimination is not conserved from E. coli to human. Human MMR is presumed to be nick-directed in vivo, and is thought to discriminate daughter and template strands using a strand-specific nick.
